Organism: Leptospira noumeaensis. Proteins placed by automatic annotation (unreviewed entries).

Sub-pathway: FAD from FMN
Step 1 of 1: FAD synthase (EC 2.7.7.2); riboflavin kinase (EC 2.7.1.26). Genes: EHQ24_09365 (A0A4R9I5Z2)
  FMN + ATP + H(+) = FAD + diphosphate [RHEA:17237]
  riboflavin + ATP = FMN + ADP + H(+) [RHEA:14357]

Pathway: FAD biosynthesis (cofactor biosynthesis) in Leptospira noumeaensis.
